Organism: Haloferax massiliensis. Proteins placed by automatic annotation (unreviewed entries).

Member: GTP cyclohydrolase IV (EC 3.5.4.39). Genes: folE2 (BN996_03821, A0A0D6JXI4)
  GTP + H2O = 7,8-dihydroneopterin 2',3'-cyclic phosphate + formate + diphosphate + H(+) [RHEA:25860]
Member: beta-ribofuranosylphenol 5'-phosphate synthase (EC 2.4.2.54). Genes: BN996_00887 (A0A0D6JNF6)
  5-phospho-alpha-D-ribose 1-diphosphate + 4-hydroxybenzoate + H(+) = 4-(beta-D-ribofuranosyl)phenol 5'-phosphate + CO2 + diphosphate [RHEA:48556]

Pathway: 5,6,7,8-tetrahydromethanopterin biosynthesis (cofactor biosynthesis) in Haloferax massiliensis.
